Peptidoglycan biosynthesis in Pacificispira spongiicola

Class: Cell wall biogenesis. Proteins placed by automatic annotation (unreviewed entries).

Member: D-alanine--D-alanine ligase (EC 6.3.2.4). Genes: ddl (HH303_08590, A0A7Y0DZN4)
  2 D-alanine + ATP = D-alanyl-D-alanine + ADP + phosphate + H(+) [RHEA:11224]
Member: UDP-N-acetylmuramate dehydrogenase (EC 1.3.1.98). Genes: murB (HH303_08585, A0A7Y0DZP4)
  UDP-N-acetyl-alpha-D-muramate + NADP(+) = UDP-N-acetyl-3-O-(1-carboxyvinyl)-alpha-D-glucosamine + NADPH + H(+) [RHEA:12248]
Member: glutamate racemase (EC 5.1.1.3). Genes: murI (HH303_06580, A0A7Y0DYU7)
  L-glutamate = D-glutamate [RHEA:12813]
Member: UDP-N-acetylmuramoyl-L-alanine--D-glutamate ligase (EC 6.3.2.9). Genes: murD (HH303_08565, A0A7Y0DZN5)
  UDP-N-acetyl-alpha-D-muramoyl-L-alanine + D-glutamate + ATP = UDP-N-acetyl-alpha-D-muramoyl-L-alanyl-D-glutamate + ADP + phosphate + H(+) [RHEA:16429]
Member: UDP-N-acetylglucosamine 1-carboxyvinyltransferase (EC 2.5.1.7). Genes: murA (HH303_00220, A0A7Y0DWH9)
  phosphoenolpyruvate + UDP-N-acetyl-alpha-D-glucosamine = UDP-N-acetyl-3-O-(1-carboxyvinyl)-alpha-D-glucosamine + phosphate [RHEA:18681]
Member: UDP-N-acetylmuramate--L-alanine ligase (EC 6.3.2.8). Genes: murC (HH303_08580, A0A7Y0DZM3)
  UDP-N-acetyl-alpha-D-muramate + L-alanine + ATP = UDP-N-acetyl-alpha-D-muramoyl-L-alanine + ADP + phosphate + H(+) [RHEA:23372]
Member: UDP-N-acetylmuramoyl-L-alanyl-D-glutamate--2,6-diaminopimelate ligase (EC 6.3.2.13). Genes: murE (HH303_08550, A0A7Y0HG42)
  UDP-N-acetyl-alpha-D-muramoyl-L-alanyl-D-glutamate + meso-2,6-diaminopimelate + ATP = UDP-N-acetyl-alpha-D-muramoyl-L-alanyl-gamma-D-glutamyl-meso-2,6-diaminopimelate + ADP + phosphate + H(+) [RHEA:23676]
Member: peptidoglycan glycosyltransferase (EC 2.4.99.28). Genes: rodA (HH303_04420, A0A7Y0DY21), HH303_12645 (A0A7Y0E153), HH303_01485 (A0A7Y0HD04)
  [GlcNAc-(1->4)-Mur2Ac(oyl-L-Ala-gamma-D-Glu-L-Lys-D-Ala-D-Ala)](n)-di-trans,octa-cis-undecaprenyl diphosphate + beta-D-GlcNAc-(1->4)-Mur2Ac(oyl-L-Ala-gamma-D-Glu-L-Lys-D-Ala-D-Ala)-di-trans,octa-cis-undecaprenyl diphosphate = [GlcNAc-(1->4)-Mur2Ac(oyl-L-Ala-gamma-D-Glu-L-Lys-D-Ala-D-Ala)](n+1)-di-trans,octa-cis-undecaprenyl diphosphate + di-trans,octa-cis-undecaprenyl diphosphate + H(+) [RHEA:23708]
Member: UDP-N-acetylmuramoyl-tripeptide--D-alanyl-D-alanine ligase (EC 6.3.2.10). Genes: murF (HH303_08555, A0A7Y0HFF4)
  D-alanyl-D-alanine + UDP-N-acetyl-alpha-D-muramoyl-L-alanyl-gamma-D-glutamyl-meso-2,6-diaminopimelate + ATP = UDP-N-acetyl-alpha-D-muramoyl-L-alanyl-gamma-D-glutamyl-meso-2,6-diaminopimeloyl-D-alanyl-D-alanine + ADP + phosphate + H(+) [RHEA:28374]
Member: phospho-N-acetylmuramoyl-pentapeptide-transferase (EC 2.7.8.13). Genes: mraY (HH303_08560, A0A7Y0HGN1)
  UDP-N-acetyl-alpha-D-muramoyl-L-alanyl-gamma-D-glutamyl-meso-2,6-diaminopimeloyl-D-alanyl-D-alanine + di-trans,octa-cis-undecaprenyl phosphate = di-trans,octa-cis-undecaprenyl diphospho-N-acetyl-alpha-D-muramoyl-L-alanyl-D-glutamyl-meso-2,6-diaminopimeloyl-D-alanyl-D-alanine + UMP [RHEA:28386]
Member: undecaprenyldiphospho-muramoylpentapeptide beta-N-acetylglucosaminyltransferase (EC 2.4.1.227). Genes: murG (HH303_08575, A0A7Y0DZM0)
  di-trans,octa-cis-undecaprenyl diphospho-N-acetyl-alpha-D-muramoyl-L-alanyl-D-glutamyl-meso-2,6-diaminopimeloyl-D-alanyl-D-alanine + UDP-N-acetyl-alpha-D-glucosamine = di-trans,octa-cis-undecaprenyl diphospho-[N-acetyl-alpha-D-glucosaminyl-(1->4)]-N-acetyl-alpha-D-muramoyl-L-alanyl-D-glutamyl-meso-2,6-diaminopimeloyl-D-alanyl-D-alanine + UDP + H(+) [RHEA:31227]
Other members. Genes: HH303_15805 (A0A7Y0E2D4), murJ (HH303_10165, A0A7Y0HGE5)
